Riboflavin metabolism in Nocardia wallacei
Subsystem of 480035.4 (emmamglass/ProbioticsAndWomensHealth), a genome-scale metabolic model of Nocardia wallacei. It holds 11 reactions and 27 genes.
The model file names no subsystems; reactions are grouped by the subsystem or pathway that their identifiers have in BiGG, VMH, KEGG or MetaCyc, so a group may be only a fragment of its pathway.
Gene identifiers with a prefix, such as rain:Rai3103_16435, appear to be sequence matches in KEGG and can belong to other species.

- 5-Amino-6--5-phosphoribitylaminouracil + NADP ⇌ NADPH + H+ + 5-Amino-6--5-phosphoribosylaminouracil in the cytosol. 5-Amino-6-(5-Phosphoribitylamino)Uracil:Nadp+ 1'-Oxidoreductase (EC 1.1.1.193), encoded by rain:Rai3103_16435 or sco:SCO6058 or eli:ELI_00150 or nno:NONO_c00370 or csan:E3227_09020 or spiu:SPICUR_06805 or splk:AV944_01780 or lyj:FKV23_13445 or ace:Acel_1274 or nfa:NFA_33100 or spzr:G5C33_00915.
- H2O + 5-Amino-6--5-phosphoribitylaminouracil → Phosphate + 4--1-D-Ribitylamino-5-aminouracil in the cytosol. 5-amino-6-(5-phosphoribitylamino)uracil phosphatase (EC 3.1.3.-, 3.1.3.104), encoded by bri:FDF13_01960 or scx:AS200_00580 or sdx:C4B68_28080 or tum:CBW65_01075.
- 3-4-dihydroxy-2-butanone4-phosphate + 4--1-D-Ribitylamino-5-aminouracil → 2 H2O + Phosphate + H+ + 6-7-Dimethyl-8--1-D-ribityllumazine in the cytosol. 5-amino-6-(D-ribitylamino)uracil butanedionetransferase (EC 2.5.1.78), encoded by nah:F5544_09390 or ntp:CRH09_22325.
- 2 6-7-Dimethyl-8--1-D-ribityllumazine + H+ → Riboflavin + 4--1-D-Ribitylamino-5-aminouracil in the cytosol. 6,7-Dimethyl-8-(1-D-ribityl)lumazine:6,7-dimethyl-8-(1-D-ribityl) (EC 2.5.1.9), encoded by ntp:CRH09_22335.
- Riboflavin + ATP ⇌ ADP + FMN in the cytosol. ATP:riboflavin 5'-phosphotransferase (EC 2.7.1.26), encoded by clo:HMPREF0868_0253 or sbr:SY1_23010 or ntp:CRH09_25815.
- ATP + FMN → PPi + FAD in the cytosol. ATP:FMN adenylyltransferase (EC 2.7.7.2), encoded by clo:HMPREF0868_0253 or sbr:SY1_23010 or mig:Metig_0700 or ntp:CRH09_25815.
- H2O + FMN → Phosphate + H+ + Riboflavin in the cytosol. Fmn Hydrolase (EC 3.1.3.-, 3.1.3.102, 3.1.3.2), encoded by scx:AS200_00580 or sdx:C4B68_28080.
- 3 H2O + GTP → PPi + Formate + 3 H+ + 2,5-Diamino-6-(5'-phosphoribosylamino)-4-pyrimidineone in the cytosol. GTP 7,8-8,9-dihydrolase (diphosphate-forming) (EC 3.5.4.25), encoded by arn:CGK93_10245 or nsr:NS506_00018 or nod:FOH10_22635 or ntp:CRH09_22330 or nfa:NFA_29130.
- 2,5-Diamino-6-(5'-phosphoribosylamino)-4-pyrimidineone + H2O + H+ → 5-Amino-6--5-phosphoribosylaminouracil + NH3 in the cytosol. 2,5-Diamino-6-hydroxy-4-(5-phosphoribosylamino)-pyrimidine 2-aminohydrolase (EC 3.5.4.26), encoded by rain:Rai3103_16435 or eli:ELI_00150 or nno:NONO_c00370 or csan:E3227_09020 or spiu:SPICUR_06805 or splk:AV944_01780 or lyj:FKV23_13445 or ace:Acel_1274 or spzr:G5C33_00915.
- D-Ribulose5-phosphate → Formate + H+ + 3-4-dihydroxy-2-butanone4-phosphate in the cytosol. 3,4-Dihydroxy-2-butanone 4-phosphate synthase (EC 4.1.99.12), encoded by nod:FOH10_22635 or ntp:CRH09_22330.
- O2 + 2 Quinol → 2 Chinone + 2 H2O in the cytosol. Hydroquinone:oxygen oxidoreductase (EC 1.14.18.1), no gene assigned.